Cholesterol biosynthesis in Eolophus roseicapilla

Class: Steroid biosynthesis. Proteins placed by automatic annotation (unreviewed entries).

Member: diphosphomevalonate decarboxylase (EC 4.1.1.33). Genes: Mvd (EOLROS_R05477, A0A851Y403)
  (R)-5-diphosphomevalonate + ATP = isopentenyl diphosphate + ADP + CO2 + phosphate [RHEA:23732]
Member: 7-dehydrocholesterol reductase (EC 1.3.1.21). Genes: Dhcr7 (EOLROS_R04246, A0A851Y1J7)
  cholesterol + NADP(+) = 7-dehydrocholesterol + NADPH + H(+) [RHEA:23984]
  7-dehydrodesmosterol + NADPH + H(+) = desmosterol + NADP(+) [RHEA:46740]
Member: Delta(14)-sterol reductase (EC 1.3.1.70). Genes: Lbr (EOLROS_R02253, A0A851XIZ4)
  5alpha-cholest-8,14-dien-3beta-ol + NADPH + H(+) = 5alpha-cholest-8-en-3beta-ol + NADP(+) [RHEA:46456]
  4,4-dimethyl-8,14-cholestadien-3beta-ol + NADPH + H(+) = 4,4-dimethyl-5alpha-cholest-8-en-3beta-ol + NADP(+) [RHEA:46812]
  4,4-dimethyl-5alpha-cholesta-8,24-dien-3beta-ol + NADP(+) = 4,4-dimethyl-5alpha-cholesta-8,14,24-trien-3beta-ol + NADPH + H(+) [RHEA:18561]
